Biotin biosynthesis in Rosistilla oblonga

Class: Cofactor biosynthesis. Proteins placed by automatic annotation (unreviewed entries).

Sub-pathway: 7,8-diaminononanoate from 8-amino-7-oxononanoate (SAM route)
Step 1 of 1: adenosylmethionine--8-amino-7-oxononanoate transaminase (EC 2.6.1.62). Genes: bioK (Mal33_08680, A0A518IP76)
  (8S)-8-amino-7-oxononanoate + S-adenosyl-L-methionine = S-adenosyl-4-methylsulfanyl-2-oxobutanoate + (7R,8S)-7,8-diammoniononanoate [RHEA:16861]

Sub-pathway: biotin from 7,8-diaminononanoate
Step 1 of 2: dethiobiotin synthase (EC 6.3.3.3). Genes: bioD1 (Mal33_44270, A0A518IZ99)
  (7R,8S)-7,8-diammoniononanoate + CO2 + ATP = (4R,5S)-dethiobiotin + ADP + phosphate + 3 H(+) [RHEA:15805]
  (7R,8S)-8-amino-7-(carboxyamino)nonanoate + ATP = (4R,5S)-dethiobiotin + ADP + phosphate + H(+) [RHEA:63684]
Step 2 of 2: biotin synthase (EC 2.8.1.6). Genes: bioB (Mal33_54230, A0A518J228)
  (4R,5S)-dethiobiotin + (sulfur carrier)-SH + 2 reduced [2Fe-2S]-[ferredoxin] + 2 S-adenosyl-L-methionine = (sulfur carrier)-H + biotin + 2 5'-deoxyadenosine + 2 L-methionine + 2 oxidized [2Fe-2S]-[ferredoxin] [RHEA:22060]

Not placed at a step:
Member: 8-amino-7-oxononanoate synthase (EC 2.3.1.47). Genes: bioF_1 (Mal33_24320, A0A518ITM5)
  6-carboxyhexanoyl-[ACP] + L-alanine + H(+) = (8S)-8-amino-7-oxononanoate + holo-[ACP] + CO2 [RHEA:42288]
